Carbohydrate-active enzymes of one genome, by CAZy family (locus or protein name [GenBank protein]).
Glycoside Hydrolases (GH) in 12 proteins; GlycosylTransferases (GT) in 4 proteins

GH2 (2): WP3W18E07_22080 (UidA) [BBQ95113.1]; WP3W18E07_34910 (LacZ) [BBQ96396.1]
GH24 (1): WP3W18E07_24860 [BBQ95391.1]
GH31 (2): WP3W18E07_00470 [BBQ92952.1]; WP3W18E07_38250 [BBQ96730.1]
GH38 (1): WP3W18E07_31390 (MngB) [BBQ96044.1]
GH63 (1): WP3W18E07_06210 (YgjK) [BBQ93526.1]
GH127 (1): WP3W18E07_01220 [BBQ93027.1]
GH186 (2): WP3W18E07_28010 (MdoG) [BBQ95706.1]; WP3W18E07_23360 (MdoD) [BBQ95241.1]
GHnc (2): WP3W18E07_10090 [BBQ93914.1]; WP3W18E07_27540 (YceG) [BBQ95659.1]
GT119 (2): WP3W18E07_37520 (FtsW) [BBQ96657.1]; WP3W18E07_32290 (MrdB) [BBQ96134.1]
GT120 (1): WP3W18E07_45990 (WzyE) [BBQ97504.1]
GT121 (1): WP3W18E07_00880 (RfaL) [BBQ92993.1]

The entry described above is Escherichia coli WP3-W18-ESBL-07.